Pathway: Mismatch repair - Lachnospiraceae bacterium KM106-2
KEGG pathway lbx03430
Organism: Lachnospiraceae bacterium KM106-2 (Prokaryotes > Bacteria > Clostridia > unclassified Lachnospiraceae)
The steps and any description are KEGG's general ones. This genome's genes are matched to them by orthology.
Class: Genetic Information Processing > Replication and repair

[Genes]
lbkm_1860: DNA ligase [K01972; EC 6.5.1.2]
lbkm_3722: DNA polymerase III alpha subunit [K02337; EC 2.7.7.7]
lbkm_3325: DNA polymerase III beta subunit [K02338; EC 2.7.7.7]
lbkm_1999: DNA polymerase III delta subunit [K02340; EC 2.7.7.7]
lbkm_3360: DNA polymerase III delta prime subunit [K02341; EC 2.7.7.7]
lbkm_2050: probable DNA polymerase III epsilon chain [K02342; EC 2.7.7.7]
lbkm_3528: DNA polymerase III polC-type [K02342; EC 2.7.7.7]
lbkm_3410: DNA polymerase III subunits gamma and tau [K02343; EC 2.7.7.7]
lbkm_3226: single-strand DNA-binding protein [K03111]
lbkm_0910: DNA mismatch repair protein MutS [K03555]
lbkm_0911: DNA mismatch repair protein MutL [K03572]
lbkm_0593: exodeoxyribonuclease VII large subunit [K03601; EC 3.1.11.6]
lbkm_0594: exodeoxyribonuclease VII small subunit [K03602; EC 3.1.11.6]
lbkm_0068: ATP-dependent DNA helicase UvrD/PcrA [K03657; EC 5.6.2.4]
lbkm_0267: ATP-dependent DNA helicase UvrD/PcrA [K03657; EC 5.6.2.4]
lbkm_2381: UvrD/Rep helicase family protein [K03657; EC 5.6.2.4]
lbkm_3916: putative ATP-dependent DNA helicase YjcD [K03657; EC 5.6.2.4]
lbkm_1608: DNA polymerase III alpha subunit [K03763; EC 2.7.7.7]
lbkm_1736: clostridial MutS2-related protein [K07456]
lbkm_4143: single-stranded-DNA-specific exonuclease [K07462; EC 3.1.-.-]
